# Cell cycle organisation > organelle division > mitochondrion and peroxisome division > dynamin-like protein (DRP3)

Organism: Trifolium pratense
Source: MapMan bin assignment (PLAZA 5.0)

Genes assigned to this bin (2):
- TPR.G9509
- TPR.G2891

Identifier: 13.6.2.1
Parent bin: Cell cycle organisation > organelle division > mitochondrion and peroxisome division
